A KEGG organism pathway
Organism: Propithecus coquereli (Coquerel's sifaka) (Eukaryotes > Animals > Mammals > Primates)
The steps and any description are KEGG's general ones. This genome's genes are matched to them by orthology.

Interactions and regulation (reference wiring, genes placed by orthology):
- Key: -> activation, -| inhibition, => induced expression, =| repressed expression, --- binding, -+- dissociation, ..> indirect effect, -/- lost interaction, ... state change.
- RET/CCDC6/NCOA4 ..> HRAS/KRAS/NRAS
- HRAS/KRAS/NRAS -> BRAF
- BRAF -> MAP2K1/MAP2K2 (phosphorylation)
- MAP2K1/MAP2K2 -> MAPK1/MAPK3 (phosphorylation)
- NTRK1 group (NTRK1, TPM3, TPR, TFG) ..> HRAS/KRAS/NRAS
- PPARG/PAX8 --- RXRA/RXRB/RXRG
- TP53 -/- CDKN1A; GADD45B/GADD45G/GADD45A; BAX; BAK1; DDB2; POLK
- CTNNB1 -+- CDH1
- CTNNB1 -> TCF7 group (TCF7, TCF7L1, TCF7L2, LEF1)
- TCF7 group => MYC; CCND1

Genes:
- CTNNB1 (105825335): catenin beta-1 [K02105]
- BAX (105809316): apoptosis regulator BAX [K02159]
- TCF7 (105816027): transcription factor 7 isoform X1 [K02620]
- HRAS (105816561): GTPase HRas isoform X1 [K02833]
- NTRK1 (105821881): high affinity nerve growth factor receptor isoform X1 [K03176; EC 2.7.10.1]
- POLK (105826550): DNA polymerase kappa [K03511; EC 2.7.7.7]
- BRAF (105814677): serine/threonine-protein kinase B-raf [K04365; EC 2.7.11.1]
- MAP2K1 (105810783): dual specificity mitogen-activated protein kinase kinase 1 [K04368; EC 2.7.12.2]
- MAP2K2 (105811965): dual specificity mitogen-activated protein kinase kinase 2 [K04369; EC 2.7.12.2]
- MAPK1 (105810199): mitogen-activated protein kinase 1 [K04371; EC 2.7.11.24]
- MAPK3 (105823104): mitogen-activated protein kinase 3 [K04371; EC 2.7.11.24]
- MYC (105811323): myc proto-oncogene protein [K04377]
- GADD45B (105811966): growth arrest and DNA damage-inducible protein GADD45 beta [K04402]
- GADD45G (105817781): growth arrest and DNA damage-inducible protein GADD45 gamma [K04402]
- GADD45A (105817934): growth arrest and DNA damage-inducible protein GADD45 alpha [K04402]
- TP53 (105819395): cellular tumor antigen p53 [K04451]
- TCF7L1 (105810284): transcription factor 7-like 1 [K04490]
- TCF7L2 (105826013): transcription factor 7-like 2 isoform X1 [K04491]
- LEF1 (105818969): lymphoid enhancer-binding factor 1 isoform X1 [K04492]
- CCND1 (105827423): G1/S-specific cyclin-D1 isoform X1 [K04503]
- RET (105818035): proto-oncogene tyrosine-protein kinase receptor Ret [K05126; EC 2.7.10.1]
- CDH1 (105823410): cadherin-1 [K05689]
- CDKN1A (105812249): cyclin-dependent kinase inhibitor 1 [K06625]
- KRAS (105807545): GTPase KRas [K07827]
- NRAS (105810591): GTPase NRas [K07828]
- RXRA (105826705): retinoic acid receptor RXR-alpha [K08524]
- RXRB (105821673): retinoic acid receptor RXR-beta isoform X1 [K08525]
- RXRG (105806416): retinoic acid receptor RXR-gamma isoform X1 [K08526]
- PPARG (105819019): peroxisome proliferator-activated receptor gamma [K08530]
- CCDC6 (105821015): coiled-coil domain-containing protein 6 [K09288]
- NCOA4 (105821647): nuclear receptor coactivator 4 [K09289]
- TPM3 (105821796): tropomyosin alpha-3 chain isoform X1 [K09290]
- TPR (105813192): nucleoprotein TPR [K09291]
- TFG (105817220): protein TFG [K09292]
- PAX8 (105820328): paired box protein Pax-8 isoform X1 [K09293]
- DDB2 (105811078): DNA damage-binding protein 2 [K10140]
- BAK1 (105821684): bcl-2 homologous antagonist/killer isoform X1 [K14021]

This pathway is Thyroid cancer - Propithecus coquereli (Coquerel's sifaka).
KEGG pathway pcoq05216
Class: Human Diseases > Cancer: specific types
